Glycine, serine and threonine metabolism - Chryseobacterium manosquense
KEGG pathway cmaq00260
Organism: Chryseobacterium manosquense (Prokaryotes > Bacteria > Bacteroidota > Chryseobacterium)
Projected from a reference pathway through KEGG orthologs, so not all of it need apply to this organism.
Only part of this genome's gene assignments is listed here.
Class: Metabolism > Amino acid metabolism

[Glycine cleavage system (module M00621, complete in this genome)]
Step 1: Glycine + Lipoylprotein <=> [Protein]-S8-aminomethyldihydrolipoyllysine + CO2 (R03425, EC 1.4.4.2). Catalysed by glycine cleavage system P protein (glycine dehydrogenase): gcvP (H0S70_04390).
Step 2: [Protein]-S8-aminomethyldihydrolipoyllysine + Tetrahydrofolate <=> Dihydrolipoylprotein + 5,10-Methylenetetrahydrofolate + Ammonia (R04125, EC 2.1.2.10). Catalysed by glycine cleavage system T protein (aminomethyltransferase): gcvT (H0S70_00525).
Step 3: Dihydrolipoylprotein => Lipoylprotein. Dihydrolipoylprotein + NAD+ <=> Lipoylprotein + NADH + H+ (R03815, EC 1.8.1.4). Catalysed by dihydrolipoyl dehydrogenase: lpdA (H0S70_03785), lpdA (H0S70_03980).
Step 4: From the substrate of step 2: Glycine + Tetrahydrofolate => Ammonia + 5,10-Methylenetetrahydrofolate. Glycine + Tetrahydrofolate + NAD+ <=> 5,10-Methylenetetrahydrofolate + Ammonia + CO2 + NADH + H+ (R01221, EC 1.4.1.27). Catalysed by glycine cleavage system P protein (glycine dehydrogenase): gcvP; dihydrolipoyl dehydrogenase: lpdA; glycine cleavage system T protein (aminomethyltransferase): gcvT; glycine cleavage system H protein: gcvH (H0S70_07730).

[Threonine biosynthesis, aspartate => homoserine => threonine (module M00018, partly present)]
Step 1: L-Aspartate => 4-Phospho-L-aspartate. Reaction R00480.
Step 2: 4-Phospho-L-aspartate => L-Aspartate 4-semialdehyde. L-Aspartate 4-semialdehyde + Orthophosphate + NADP+ <=> 4-Phospho-L-aspartate + NADPH + H+ (R02291, EC 1.2.1.11). Catalysed by aspartate-semialdehyde dehydrogenase: H0S70_09815.
Step 3: L-Aspartate 4-semialdehyde <=> L-Homoserine. Reaction R01773 or R01775.
Step 4: L-Homoserine => O-Phospho-L-homoserine. ATP + L-Homoserine <=> ADP + O-Phospho-L-homoserine (R01771, EC 2.7.1.39). Catalysed by homoserine kinase: H0S70_03335.
Step 5: O-Phospho-L-homoserine => L-Threonine. O-Phospho-L-homoserine + H2O <=> L-Threonine + Orthophosphate (R01466, EC 4.2.3.1). Catalysed by threonine synthase: thrC (H0S70_03330).

[Further reactions]
* L-Serine => Pyruvate. L-Serine <=> Pyruvate + Ammonia (R00220, EC 4.3.1.19). Catalysed by threonine dehydratase: ilvA (H0S70_05560).
* 3-Phosphonooxypyruvate <=> O-Phospho-L-serine. O-Phospho-L-serine + 2-Oxoglutarate <=> 3-Phosphonooxypyruvate + L-Glutamate (R04173, EC 2.6.1.52). Catalysed by phosphoserine aminotransferase: serC (H0S70_03815).
* L-Cystathionine <=> L-Cysteine. L-Cystathionine + H2O <=> L-Cysteine + Ammonia + 2-Oxobutanoate (R01001, EC 4.4.1.1). Catalysed by cystathionine gamma-lyase: H0S70_07590.
* L-Threonine => 2-Oxobutanoate. L-Threonine <=> 2-Oxobutanoate + Ammonia (R00996, EC 4.3.1.19). Catalysed by threonine dehydratase: ilvA.

[Modules complete in this genome]
* Glycine cleavage system (M00621)
